Organism: Kalmanozyma brasiliensis GHG001. Proteins placed by automatic annotation (unreviewed entries).

Sub-pathway: L-tryptophan from chorismate
Step 4 of 5: indole-3-glycerol-phosphate synthase (EC 4.1.1.48); phosphoribosylanthranilate isomerase (EC 5.3.1.24); anthranilate synthase (EC 4.1.3.27). Genes: PSEUBRA_SCAF4g04991 (V5E6J0)
  1-(2-carboxyphenylamino)-1-deoxy-D-ribulose 5-phosphate + H(+) = (1S,2R)-1-C-(indol-3-yl)glycerol 3-phosphate + CO2 + H2O [RHEA:23476]
  N-(5-phospho-beta-D-ribosyl)anthranilate = 1-(2-carboxyphenylamino)-1-deoxy-D-ribulose 5-phosphate [RHEA:21540]
  chorismate + L-glutamine = anthranilate + pyruvate + L-glutamate + H(+) [RHEA:21732]
Step 5 of 5: tryptophan synthase (EC 4.2.1.20). Genes: PSEUBRA_SCAF14g01581 (V5F0Q0)
  (1S,2R)-1-C-(indol-3-yl)glycerol 3-phosphate + L-serine = D-glyceraldehyde 3-phosphate + L-tryptophan + H2O [RHEA:10532]

Pathway: L-tryptophan biosynthesis (amino-acid biosynthesis) in Kalmanozyma brasiliensis GHG001.
